Protein lipoylation via endogenous pathway in Pusillimonas minor

Class: Protein modification. Proteins placed by automatic annotation (unreviewed entries).

Sub-pathway: protein N(6)-(lipoyl)lysine from octanoyl-[acyl-carrier-protein]
Step 1 of 2: lipoyl(octanoyl) transferase (EC 2.3.1.181). Genes: lipB (GTU67_03080, A0A842HKS9)
  octanoyl-[ACP] + L-lysyl-[protein] = N(6)-octanoyl-L-lysyl-[protein] + holo-[ACP] + H(+) [RHEA:17665]
Step 2 of 2: lipoyl synthase (EC 2.8.1.8). Genes: lipA (GTU67_03075, A0A842HPS8)
  [[Fe-S] cluster scaffold protein carrying a second [4Fe-4S](2+) cluster] + N(6)-octanoyl-L-lysyl-[protein] + 2 oxidized [2Fe-2S]-[ferredoxin] + 2 S-adenosyl-L-methionine + 4 H(+) = [[Fe-S] cluster scaffold protein] + N(6)-[(R)-dihydrolipoyl]-L-lysyl-[protein] + 4 Fe(3+) + 2 hydrogen sulfide + 2 5'-deoxyadenosine + 2 L-methionine + 2 reduced [2Fe-2S]-[ferredoxin] [RHEA:16585]
